EMBL GEMs Corynebacterium spheniscorum J11 PG 39: Methylglyoxal Metabolism
Organism: Corynebacterium spheniscorum J11 PG 39
3 reactions and 4 genes.
The model file names no subsystems; reactions are grouped by the subsystem or pathway that their identifiers have in BiGG, VMH, KEGG or MetaCyc, so a group may be only a fragment of its pathway.

- H2O + (R)-S-Lactoylglutathione -> Reduced glutathione + H+ + D-Lactate in the cytosol. Hydroxyacylglutathione hydrolase (EC 3.1.2.6), encoded by WP_092284144.1.
- Dihydroxyacetone phosphate -> Methylglyoxal + Phosphate in the cytosol. Methylglyoxal synthase (EC 4.2.3.3), encoded by WP_092286540.1 (can also be spontaneous).
- H+ + Methylglyoxal + NADPH -> Acetol + NADP+ in the cytosol. Aldose reductase (methylglyoxal) (EC 1.1.1.-), encoded by WP_092285228.1 or WP_092286977.1.